AGORA2 Fusicatenibacter saccharivorans ERR1022400: Plant polysaccharide degradation
Organism: Fusicatenibacter saccharivorans ERR1022400
7 reactions and 11 genes.

1. arabinotriose arabinosidase (ARABASE3e), EC 3.2.1.55
   Arabinotriose + 2 H2O → 3 L-arabinose  (extracellular space)
   Genes: ERR1022400.contigs.RAST.CDS.1926 or (ERR1022400.contigs.RAST.CDS.1525 or ERR1022400.contigs.RAST.CDS.1393)

2. Inulin degradation by beta-2->1-fructanase (INULINASE)
   29 H2O + Chicory inulin → 29 D-Fructose + D-glucose  (cytosol)

3. a-galactosidase (stachyose) (STYSGH), EC 3.2.1.22
   H2O + Stachyose ⇌ D-Galactose + Raffinose  (cytosol)
   Genes: ERR1022400.contigs.RAST.CDS.1547 or ERR1022400.contigs.RAST.CDS.654 or ERR1022400.contigs.RAST.CDS.655 or ERR1022400.contigs.RAST.CDS.3058

4. Raffinose galactohydrolase (RAFGH), EC 3.2.1.22
   H2O + Raffinose → D-Galactose + Sucrose  (cytosol)
   Genes: ERR1022400.contigs.RAST.CDS.3058 or ERR1022400.contigs.RAST.CDS.654 or ERR1022400.contigs.RAST.CDS.1547 or ERR1022400.contigs.RAST.CDS.655

5. sucrose hydrolyzing enzyme (SUCR), EC 3.2.1.26
   H2O + Sucrose → D-Fructose + D-glucose  (cytosol)
   Genes: ERR1022400.contigs.RAST.CDS.659 or ERR1022400.contigs.RAST.CDS.2143

6. raffinose hydrolyzing enzyme (RAFH), EC 3.2.1.26
   H2O + Raffinose → D-Fructose + Melibiose  (cytosol)
   Genes: ERR1022400.contigs.RAST.CDS.2969 or ERR1022400.contigs.RAST.CDS.1163

7. a-galactosidase (melibiose) (GALS3), EC 3.2.1.22
   H2O + Melibiose → D-Galactose + D-glucose  (cytosol)
   Genes: ERR1022400.contigs.RAST.CDS.3058 or ERR1022400.contigs.RAST.CDS.1547 or ERR1022400.contigs.RAST.CDS.654 or ERR1022400.contigs.RAST.CDS.655

Genes: ERR1022400.contigs.RAST.CDS.1926, ERR1022400.contigs.RAST.CDS.1525, ERR1022400.contigs.RAST.CDS.1393, ERR1022400.contigs.RAST.CDS.3058, ERR1022400.contigs.RAST.CDS.1547, ERR1022400.contigs.RAST.CDS.654, ERR1022400.contigs.RAST.CDS.655, ERR1022400.contigs.RAST.CDS.2969, ERR1022400.contigs.RAST.CDS.1163, ERR1022400.contigs.RAST.CDS.659, ERR1022400.contigs.RAST.CDS.2143